Organism: Monoglobus pectinilyticus. Proteins placed by automatic annotation (unreviewed entries).

Sub-pathway: phosphatidylglycerol from CDP-diacylglycerol
Step 1 of 2: CDP-diacylglycerol--glycerol-3-phosphate 1-phosphatidyltransferase (EC 2.7.8.5). Genes: B9O19_01854 (A0A2K9P414)
  a CDP-1,2-diacyl-sn-glycerol + sn-glycerol 3-phosphate = a 1,2-diacyl-sn-glycero-3-phospho-(1'-sn-glycero-3'-phosphate) + CMP + H(+) [RHEA:12593]

Pathway: phosphatidylglycerol biosynthesis (phospholipid metabolism) in Monoglobus pectinilyticus.
